# Cell wall organisation > cellulose > cellulose synthase complex (CSC) > CSC components

Organism: Davidia involucrata
Source: MapMan bin assignment (PLAZA 5.0)

Cell wall organisation > cellulose > cellulose synthase complex (CSC) > CSC components > cellulose synthase (CesA) (20):
- Dinv02714
- Dinv05523
- Dinv09353
- Dinv12761
- Dinv15962
- Dinv16389
- Dinv18052
- Dinv18234
- Dinv25880
- Dinv30161
- Dinv32347
- Dinv34664
- Dinv35495
- Dinv41065
- Dinv41358
- Dinv42832
- Dinv42834
- Dinv43265
- Dinv43268
- Dinv43442

Cell wall organisation > cellulose > cellulose synthase complex (CSC) > CSC components > class-A endo-1,4-beta-glucanase (KOR) (4):
Dinv17157, Dinv24539, Dinv25818, Dinv30976

Identifier: 21.1.1.1
Parent bin: Cell wall organisation > cellulose > cellulose synthase complex (CSC)
Child terms with annotated genes: Cell wall organisation > cellulose > cellulose synthase complex (CSC) > CSC components > cellulose synthase (CesA) (20); Cell wall organisation > cellulose > cellulose synthase complex (CSC) > CSC components > class-A endo-1,4-beta-glucanase (KOR) (4)
